Pathway: Quorum sensing - Methylocystis hydrogenophila
KEGG pathway msc02024
Organism: Methylocystis hydrogenophila (Prokaryotes > Bacteria > Alphaproteobacteria > Methylocystis)
Derived from the reference map by orthology, which does not show that the pathway is active here.
Class: Cellular Processes > Cellular community - prokaryotes

Quorum sensing (QS) is a regulatory system that allows bacteria to share information about cell density and adjust gene expression accordingly. All QS bacteria produce and release chemical signal molecules called autoinducers (AIs) that increase in concentration as a function of cell density. The most commonly studied AIs belong to one of the following three categories: acylated homoserine lactones, also referred to as AI-1, used by Gram-negative bacteria; peptide signals, used by Gram-positive bacteria; and AI-2, used by both Gram-negative and Gram-positive bacteria. QS can be divided into at least 4 steps: production of AIs by the bacterial cell; release of AIs, either actively or passively, into the surrounding environment; recognition of AIs by specific receptors; and leading to changes in gene regulation once they exceed a threshold concentration. The processes controlled by QS include virulence, competence, conjugation, antibiotic production, motility, sporulation, and biofilm formation.

[Interactions and regulation (reference wiring, genes placed by orthology)]
- Key: -> activation, -| inhibition, => induced expression, =| repressed expression, --- binding, -+- dissociation, ..> indirect effect, -/- lost interaction, ... state change.
- BN69_0436 [qseC] -> BN69_0435 [qseB]; BN69_2485 [kdpE] (phosphorylation)
- BN69_0449 [crp] group (BN69_0449 [crp], BN69_1146 [crp], BN69_2197 [crp], BN69_2970 [crp]) => BN69_3383 [zur]

[Genes]
- BN69_0226: unnamed protein product [K03666]
- BN69_3501: Anthranilate synthase component I [K01657; EC 4.1.3.27]
- BN69_3497: Glutamine amidotransferase of anthranilate synthase [K01658; EC 4.1.3.27]
- BN69_1430: Glycosyl transferase family 28 [K18101; EC 2.4.1.-]
- BN69_1199: Phospho-2-dehydro-3-deoxyheptonate aldolase [K01626; EC 2.5.1.54]
- BN69_0436: Integral membrane sensor signal transduction histidine kinase [K07645; EC 2.7.13.3]
- BN69_0435: Two component transcriptional regulator, winged helix family [K07666]
- BN69_2485: Two component transcriptional regulator, winged helix family [K07667]
- trbB (BN69_0120): P-type conjugative transfer ATPase, TrbB [K20527; EC 7.4.2.8]
- trbB (BN69_1861): Conjugal transfer ATPase TrbB [K20527; EC 7.4.2.8]
- trbC (BN69_0119): Conjugal transfer protein, TrbC [K20528]
- trbC (BN69_1862): Conjugal transfer protein TrbC [K20528]
- trbD (BN69_0118): Conjugal transfer protein, TrbD [K20529]
- trbD (BN69_1863): Conjugal transfer protein TrbD [K20529]
- trbE (BN69_0117): Conjugal transfer protein, TrbE [K20530; EC 7.4.2.8]
- trbE (BN69_1864): Conjugal transfer protein TrbE [K20530; EC 7.4.2.8]
- trbJ (BN69_0116): P-type conjugative transfer protein, TrbJ [K20266]
- trbJ (BN69_1865): Conjugal transfer protein TrbJ [K20266]
- trbL (BN69_0115): P-type conjugative transfer protein, TrbL [K07344]
- trbL (BN69_1867): Conjugal transfer protein TrbL [K07344]
- trbF (BN69_0114): Conjugal transfer protein, TrbF [K20531]
- trbF (BN69_1868): Conjugal transfer protein TrbF [K20531]
- trbG (BN69_0113): P-type conjugative transfer protein, TrbG [K20532]
- trbG (BN69_1869): Conjugal transfer protein TrbG [K20532]
- trbI (BN69_0112): Conjugation TrbI family protein [K20533]
- trbI (BN69_1870): Conjugal transfer protein TrbI [K20533]
- BN69_3193: Enoyl-CoA hydratase/isomerase [K13816]
- BN69_2837: AMP-dependent synthetase and ligase [K01897; EC 6.2.1.3]
- BN69_0449: Transcriptional regulator, Crp/Fnr family [K10914]
- BN69_1146: Cyclic nucleotide-binding protein [K10914]
- BN69_2197: Cyclic nucleotide-binding protein [K10914]
- BN69_2970: Transcriptional regulator, Crp/Fnr family [K10914]
- BN69_3383: Fe2+/Zn2+ uptake regulation protein-like protein [K09823]
- BN69_1794: ToxA protein (SAM-dependent methyltransferases) [K20331; EC 2.1.1.349]
- BN69_0471: Riboflavin biosynthesis protein RibD [K11752; EC 3.5.4.26, 1.1.1.193]
- BN69_2444: RND efflux system, outer membrane lipoprotein, NodT family [K18139]
- BN69_2849: RND efflux system, outer membrane lipoprotein, NodT family [K18139]
- BN69_1382: Extracellular solute-binding protein family 5 [K02035]
- BN69_2433: Extracellular solute-binding protein family 5 [K02035]
- oxaA (BN69_2799): Membrane protein OxaA [K03217]
- BN69_0009: Protein-export membrane protein, SecD [K12257]
- BN69_1983: Preprotein translocase, SecE subunit [K03073]
- BN69_1259: Preprotein translocase, SecY subunit [K03076]
- BN69_0010: Preprotein translocase, YajC subunit [K03210]
- secA (BN69_0767): Protein translocase subunit secA [K03070; EC 7.4.2.8]
- BN69_2758: Signal recognition particle-docking protein FtsY [K03110]
- secB (BN69_2159): Protein-export protein SecB [K03071]
- BN69_2103: Signal recognition particle protein [K03106; EC 3.6.5.4]
